One subsystem of EMBL GEMs Vagococcus teuberi DSM 21459, a genome-scale metabolic model of Vagococcus teuberi DSM 21459: 3 reactions and 5 genes.
The model file names no subsystems; reactions are grouped by the subsystem or pathway that their identifiers have in BiGG, VMH, KEGG or MetaCyc, so a group may be only a fragment of its pathway.

- FMN + H+ + Nicotinamide adenine dinucleotide phosphate - reduced -> Nicotinamide adenine dinucleotide phosphate + Flavin mononucleotide reduced in the cytosol. FMN reductase  NADPH dependent, encoded by WP_071457015.1.
- 2 H+ [cytosol] + 0.5 O2 [cytosol] + Menaquinol 7 [cytosol] -> H2O [cytosol] + 2 H+ [extracellular space] + Menaquinone 7 [cytosol]. Menaquinol oxidase  71 protons, encoded by WP_071456018.1 and WP_071456019.1.
- H+ + Nicotinamide adenine dinucleotide - reduced + Menaquinone 7 -> Nicotinamide adenine dinucleotide + Menaquinol 7 in the cytosol. NADH dehydrogenase  Menaquinone 7  no proton, encoded by WP_071455947.1 or WP_071456355.1.

Subsystem: Membrane bioenergetics